Ribosome - Chryseobacterium rhizoplanae
KEGG pathway crhi03010
Organism: Chryseobacterium rhizoplanae (Prokaryotes > Bacteria > Bacteroidota > Chryseobacterium)
Genes are placed on KEGG's reference pathway by orthology. The organism may not use every step.
Class: Genetic Information Processing > Translation

Genes:
  rpsA (KB553_22865): 30S ribosomal protein S1 [K02945]
  rpsB (KB553_13210): 30S ribosomal protein S2 [K02967]
  rpsC (KB553_18110): 30S ribosomal protein S3 [K02982]
  rpsD (KB553_18205): 30S ribosomal protein S4 [K02986]
  rpsE (KB553_18165): 30S ribosomal protein S5 [K02988]
  rpsF (KB553_04725): 30S ribosomal protein S6 [K02990]
  rpsG (KB553_18000): 30S ribosomal protein S7 [K02992]
  rpsH (KB553_18150): 30S ribosomal protein S8 [K02994]
  rpsI (KB553_13215): 30S ribosomal protein S9 [K02996]
  rpsJ (KB553_18010): 30S ribosomal protein S10 [K02946]
  rpsK (KB553_18200): 30S ribosomal protein S11 [K02948]
  rpsL (KB553_17995): 30S ribosomal protein S12 [K02950]
  rpsM (KB553_18195): 30S ribosomal protein S13 [K02952]
  rpsN (KB553_18145): 30S ribosomal protein S14 [K02954]
  rpsO (KB553_22135): 30S ribosomal protein S15 [K02956]
  KB553_10615: 30S ribosomal protein S16 [K02959]
  rpsQ (KB553_18125): 30S ribosomal protein S17 [K02961]
  rpsR (KB553_04730): 30S ribosomal protein S18 [K02963]
  rpsS (KB553_18100): 30S ribosomal protein S19 [K02965]
  rpsT (KB553_17845): 30S ribosomal protein S20 [K02968]
  rpsU (KB553_12540): 30S ribosomal protein S21 [K02970]
  rplA (KB553_12425): 50S ribosomal protein L1 [K02863]
  rplB (KB553_18095): 50S ribosomal protein L2 [K02886]
  rplC (KB553_18080): 50S ribosomal protein L3 [K02906]
  rplD (KB553_18085): 50S ribosomal protein L4 [K02926]
  rplE (KB553_18140): 50S ribosomal protein L5 [K02931]
  rplF (KB553_18155): 50S ribosomal protein L6 [K02933]
  rplL (KB553_12415): 50S ribosomal protein L7/L12 [K02935]
  rplI (KB553_04735): 50S ribosomal protein L9 [K02939]
  rplJ (KB553_12420): 50S ribosomal protein L10 [K02864]
  rplK (KB553_12430): 50S ribosomal protein L11 [K02867]
  rplM (KB553_13220): 50S ribosomal protein L13 [K02871]
  rplN (KB553_18130): 50S ribosomal protein L14 [K02874]
  rplO (KB553_18175): 50S ribosomal protein L15 [K02876]
  rplP (KB553_18115): 50S ribosomal protein L16 [K02878]
  rplQ (KB553_18215): 50S ribosomal protein L17 [K02879]
  rplR (KB553_18160): 50S ribosomal protein L18 [K02881]
  rplS (KB553_22925): 50S ribosomal protein L19 [K02884]
  rplT (KB553_03250): 50S ribosomal protein L20 [K02887]
  rplU (KB553_14660): 50S ribosomal protein L21 [K02888]
  rplV (KB553_18105): 50S ribosomal protein L22 [K02890]
  rplW (KB553_18090): 50S ribosomal protein L23 [K02892]
  rplX (KB553_18135): 50S ribosomal protein L24 [K02895]
  KB553_16765: 50S ribosomal protein L25/general stress protein Ctc [K02897]
  rpmA (KB553_14655): 50S ribosomal protein L27 [K02899]
  rpmB (KB553_11230): 50S ribosomal protein L28 [K02902]
  rpmC (KB553_18120): 50S ribosomal protein L29 [K02904]
  rpmD (KB553_18170): 50S ribosomal protein L30 [K02907]
  KB553_13365: type B 50S ribosomal protein L31 [K02909]
  rpmF (KB553_13090): 50S ribosomal protein L32 [K02911]
  rpmG (KB553_11235): 50S ribosomal protein L33 [K02913]
  rpmH (KB553_13055): 50S ribosomal protein L34 [K02914]
  rpmI (KB553_03255): 50S ribosomal protein L35 [K02916]
  rpmJ (KB553_18190): 50S ribosomal protein L36 [K02919]
  KB553_21170: 16S ribosomal RNA [K01977]
  KB553_18565: 16S ribosomal RNA [K01977]
  KB553_18535: 16S ribosomal RNA [K01977]
  KB553_18510: 16S ribosomal RNA [K01977]
  KB553_18485: 16S ribosomal RNA [K01977]
  KB553_14630: 16S ribosomal RNA [K01977]
  KB553_19265: 16S ribosomal RNA [K01977]
  KB553_13495: 16S ribosomal RNA [K01977]
  KB553_13480: 23S ribosomal RNA [K01980]
  KB553_19280: 23S ribosomal RNA [K01980]
  KB553_18580: 23S ribosomal RNA [K01980]
  KB553_21185: 23S ribosomal RNA [K01980]
  KB553_18550: 23S ribosomal RNA [K01980]
  KB553_18525: 23S ribosomal RNA [K01980]
  KB553_18500: 23S ribosomal RNA [K01980]
  KB553_14615: 23S ribosomal RNA [K01980]
  rrf (KB553_13475): 5S ribosomal RNA [K01985]
  rrf (KB553_19285): 5S ribosomal RNA [K01985]
  rrf (KB553_18585): 5S ribosomal RNA [K01985]
  rrf (KB553_18555): 5S ribosomal RNA [K01985]
  rrf (KB553_18530): 5S ribosomal RNA [K01985]
  rrf (KB553_18505): 5S ribosomal RNA [K01985]
  rrf (KB553_14610): 5S ribosomal RNA [K01985]
  rrf (KB553_21190): 5S ribosomal RNA [K01985]
